L-phenylalanine biosynthesis in Marisediminitalea alba

Class: Amino-acid biosynthesis. Proteins placed by automatic annotation (unreviewed entries).

Sub-pathway: phenylpyruvate from prephenate
Step 1 of 1: prephenate dehydratase (EC 4.2.1.51); chorismate mutase (EC 5.4.99.5). Genes: pheA (C6Y40_19510, A0A2S9V626)
  prephenate + H(+) = 3-phenylpyruvate + CO2 + H2O [RHEA:21648]
  chorismate = prephenate [RHEA:13897]
